Organism: Casimicrobium huifangae SJ-1, genome GCF_009746125.1 (Betaproteobacteria); 11 of 21 orthologous groups of one pathway present.

- TufA, Translation elongation factor EF-Tu, a GTPase (COG0050): FKL89_RS04595 (WP_156861654.1, 396 aa)
- Pth, Peptidyl-tRNA hydrolase (COG0193; EC 3.1.1.29): FKL89_RS17685 (WP_156864050.1, 218 aa)
  an N-acyl-L-alpha-aminoacyl-tRNA + H2O = an N-acyl-L-amino acid + a tRNA + H(+)
- PrfA, Protein chain release factor RF1 (COG0216): FKL89_RS02750 (WP_156861193.1, 359 aa)
- Efp, Translation elongation factor P (EF-P)/translation initiation factor 5A (eIF-5A) (COG0231): FKL89_RS11805 (WP_156862938.1, 185 aa)
- Tsf, Translation elongation factor EF-Ts (COG0264): FKL89_RS08210 (WP_156862299.1, 295 aa)
- InfC, Translation initiation factor IF-3 (COG0290): FKL89_RS11055 (WP_156862806.1, 212 aa)
- InfA, Translation initiation factor IF-1 (COG0361): FKL89_RS04775 (WP_156861687.1, 72 aa), FKL89_RS15235 (WP_156863611.1, 89 aa)
- FusA, Translation elongation factor EF-G, a GTPase (COG0480): FKL89_RS04655 (WP_156861664.1, 698 aa), FKL89_RS15095 (WP_156863587.1, 682 aa)
- InfB, Translation initiation factor IF-2, a GTPase (COG0532): FKL89_RS12745 (WP_156864688.1, 943 aa)
- PrfB, Protein chain release factor PrfB (COG1186): FKL89_RS16515 (WP_238363398.1, 378 aa)
- PrfC, Peptide chain release factor RF-3 (COG4108): FKL89_RS01565 (WP_156860971.1, 543 aa)
Not found in this genome: SUI1 (COG0023), SUI2 (COG1093), GCD2 (COG1184), eRF1 (COG1503), GCD7 (COG1601), TIF6 (COG1976), EFB1 (COG2092), SelB (COG3276), TEF1 (COG5256), GCD11 (COG5257)

Pathway or system: Translation factors.
